Protein homeostasis > protein quality control > mitochondrial Hsp70 chaperone system > co-chaperone (Hsp40)
Eucalyptus grandis, MapMan bin assignment (PLAZA 5.0)

Identifier: 19.1.3.2
Parent bin: Protein homeostasis > protein quality control > mitochondrial Hsp70 chaperone system

Genes assigned to this bin (2):
- LOC104416436 (chaperone protein dnaJ 1, mitochondrial)
- LOC104454675 (chaperone protein dnaJ GFA2, mitochondrial)
